Arginine biosynthesis in Desulfosarcina alkanivorans PL12

Genome GCF_009688945.1 (Thermodesulfobacteriota); 12 of 12 orthologous groups present.

- ArgA, N-acetylglutamate synthase (COG1246; EC 2.3.1.1): DSCA_RS07880 (WP_155315904.1, 146 aa), DSCA_RS12860 (WP_155316811.1, 165 aa), DSCA_RS15375 (WP_155317263.1, 336 aa)
- ArgJ, Glutamate N-acetyltransferase (ornithine transacetylase) (COG1364; EC 2.3.1.1;EC 2.3.1.35): DSCA_RS07185 (WP_155315779.1, 394 aa)
- ArgB, N-acetylglutamate kinase (COG0548; EC 2.7.2.8): DSCA_RS00455 (WP_231716340.1, 298 aa)
- ArgC, N-acetyl-gamma-glutamylphosphate reductase (COG0002; EC 1.2.1.38): DSCA_RS00600 (WP_155314604.1, 345 aa)
- ArgD, Acetylornithine aminotransferase (COG0160; EC 2.6.1.11): DSCA_RS23075 (WP_155318690.1, 1027 aa), DSCA_RS24910 (WP_155319022.1, 434 aa)
- ArgD, Acetylornithine aminotransferase (COG4992; EC 2.6.1.11;EC 2.6.1.17): DSCA_RS00460 (WP_155314578.1, 394 aa), DSCA_RS06335 (WP_155315623.1, 397 aa), DSCA_RS12740 (WP_269434673.1, 175 aa), DSCA_RS24895 (WP_155319019.1, 452 aa)
- ArgE, Acetylornithine deacetylase (COG0624; EC 3.5.1.16): DSCA_RS04460 (WP_167527601.1, 385 aa), DSCA_RS12880 (WP_155316815.1, 389 aa), DSCA_RS19315 (WP_197904629.1, 295 aa), DSCA_RS21435 (WP_155318379.1, 427 aa)
- CarA, Carbamoylphosphate synthase small subunit (COG0505; EC 6.3.5.5): DSCA_RS16025 (WP_155317378.1, 378 aa)
- CarB, Carbamoylphosphate synthase large subunit (COG0458; EC 6.3.5.5): DSCA_RS00545 (WP_155314593.1, 1061 aa), DSCA_RS16020 (WP_155317377.1, 1088 aa), DSCA_RS23750 (WP_155318810.1, 1066 aa)
- ArgF, Ornithine carbamoyltransferase (COG0078; EC 2.1.3.3): DSCA_RS06340 (WP_155315624.1, 305 aa)
- ArgG, Argininosuccinate synthase (COG0137; EC 6.3.4.5): DSCA_RS00465 (WP_155314579.1, 402 aa)
- ArgH, Argininosuccinate lyase (COG0165; EC 4.3.2.1): DSCA_RS00470 (WP_155314580.1, 459 aa)
